Predicted complex LEAP2-LRRC46-PACS1-PACS2 and others
Organism: Homo sapiens
Complex Portal accession: CPX-20124

Components:
PACS1 (Phosphofurin acidic cluster sorting protein 1, UniProt Q6VY07)
PACS2 (Phosphofurin acidic cluster sorting protein 2, UniProt Q86VP3)
LEAP2 (Liver-expressed antimicrobial peptide 2, UniProt Q969E1)
LRRC46 (Leucine-rich repeat-containing protein 46, UniProt Q96FV0)
SLC35A4 (Probable UDP-sugar transporter protein SLC35A4, UniProt Q96G79)
WDR37 (WD repeat-containing protein 37, UniProt Q9Y2I8)

hu.MAP: huMAP3_10190.1
Evidence: machine learning method evidence used in automatic assertion (ECO:0008004)